A KEGG organism pathway
Organism: Candidatus Sulfidibacterium hydrothermale (Prokaryotes > Bacteria > Bacteroidota > Sulfidibacterium)
Genes are placed on KEGG's reference pathway by orthology. The organism may not use every step.

## Reaction sequence 1
(1) Pyruvate => (S)-2-Acetolactate. (S)-2-Acetolactate + CO2 <=> 2 Pyruvate (R00226, EC 2.2.1.6). Catalysed by acetolactate synthase I/II/III large subunit: ilvB (LA303_09145); acetolactate synthase I/III small subunit: ilvN (LA303_09140).
(2) (S)-2-Acetolactate <=> 3-Hydroxy-3-methyl-2-oxobutanoic acid (R05071, EC 1.1.1.86). Catalysed by ketol-acid reductoisomerase: ilvC (LA303_09135).
(3) 3-Hydroxy-3-methyl-2-oxobutanoic acid <=> (R)-2,3-Dihydroxy-3-methylbutanoate. (R)-2,3-Dihydroxy-3-methylbutanoate + NADP+ <=> 3-Hydroxy-3-methyl-2-oxobutanoic acid + NADPH + H+ (R04440, EC 1.1.1.86). Catalysed by ketol-acid reductoisomerase: ilvC.
  Alternative to steps 2-3: (S)-2-Acetolactate => (R)-2,3-Dihydroxy-3-methylbutanoate. (R)-2,3-Dihydroxy-3-methylbutanoate + NADP+ <=> (S)-2-Acetolactate + NADPH + H+ (R04439, EC 1.1.1.86). Catalysed by ketol-acid reductoisomerase: ilvC.
(4) (R)-2,3-Dihydroxy-3-methylbutanoate => 3-Methyl-2-oxobutanoic acid. (R)-2,3-Dihydroxy-3-methylbutanoate <=> 3-Methyl-2-oxobutanoic acid + H2O (R04441, EC 4.2.1.9). Catalysed by dihydroxy-acid dehydratase: ilvD (LA303_09150).
(5) 3-Methyl-2-oxobutanoic acid => L-Valine. L-Valine + 2-Oxoglutarate <=> 3-Methyl-2-oxobutanoic acid + L-Glutamate (R01214, EC 2.6.1.42). Catalysed by branched-chain amino acid aminotransferase: LA303_09085, LA303_10935.
(6) New starting compound: 2-Oxobutanoate => (S)-2-Aceto-2-hydroxybutanoate. Pyruvate + 2-Oxobutanoate <=> (S)-2-Aceto-2-hydroxybutanoate + CO2 (R08648, EC 2.2.1.6). Catalysed by acetolactate synthase I/II/III large subunit: ilvB; acetolactate synthase I/III small subunit: ilvN.
(7) (S)-2-Aceto-2-hydroxybutanoate <=> (R)-3-Hydroxy-3-methyl-2-oxopentanoate (R05069, EC 1.1.1.86). Catalysed by ketol-acid reductoisomerase: ilvC.
(8) (R)-3-Hydroxy-3-methyl-2-oxopentanoate <=> (R)-2,3-Dihydroxy-3-methylpentanoate. (R)-2,3-Dihydroxy-3-methylpentanoate + NADP+ <=> (R)-3-Hydroxy-3-methyl-2-oxopentanoate + NADPH + H+ (R05068, EC 1.1.1.86). Catalysed by ketol-acid reductoisomerase: ilvC.
(9) (R)-2,3-Dihydroxy-3-methylpentanoate => (S)-3-Methyl-2-oxopentanoic acid. (R)-2,3-Dihydroxy-3-methylpentanoate <=> (S)-3-Methyl-2-oxopentanoic acid + H2O (R05070, EC 4.2.1.9). Catalysed by dihydroxy-acid dehydratase: ilvD.
(10) (S)-3-Methyl-2-oxopentanoic acid => L-Isoleucine. L-Isoleucine + 2-Oxoglutarate <=> (S)-3-Methyl-2-oxopentanoic acid + L-Glutamate (R02199, EC 2.6.1.42). Catalysed by branched-chain amino acid aminotransferase: LA303_09085, LA303_10935.

## Reaction sequence 2
(1) Pyruvate => (R)-2-Methylmalate. Acetyl-CoA + Pyruvate + H2O <=> (R)-2-Methylmalate + CoA (R07399, EC 2.3.3.21). Catalysed by (R)-citramalate synthase: LA303_12010.
(2) (R)-2-Methylmalate => 2-Methylmaleate. (R)-2-Methylmalate <=> 2-Methylmaleate + H2O (R03896, EC 4.2.1.35). Catalysed by 3-isopropylmalate/(R)-2-methylmalate dehydratase large subunit: LA303_09100, leuC (LA303_12020), LA303_12495; 3-isopropylmalate/(R)-2-methylmalate dehydratase small subunit: leuD (LA303_12015).
(3) 2-Methylmaleate => D-erythro-3-Methylmalate. 2-Methylmaleate + H2O <=> D-erythro-3-Methylmalate (R03898, EC 4.2.1.35). Catalysed by 3-isopropylmalate/(R)-2-methylmalate dehydratase large subunit: LA303_09100, leuC, LA303_12495; 3-isopropylmalate/(R)-2-methylmalate dehydratase small subunit: leuD.
(4) D-erythro-3-Methylmalate => 2-Oxobutanoate. 2-Oxobutanoate + CO2 + NADH + H+ <=> D-erythro-3-Methylmalate + NAD+ (R00994, EC 1.1.1.85). Catalysed by 3-isopropylmalate dehydrogenase: leuB (LA303_12005).

## Reaction sequence 3
(1) 3-Methyl-2-oxobutanoic acid + Acetyl-CoA => alpha-Isopropylmalate. alpha-Isopropylmalate + CoA <=> Acetyl-CoA + 3-Methyl-2-oxobutanoic acid + H2O (R01213, EC 2.3.3.13). Catalysed by 2-isopropylmalate synthase: LA303_12025.
(2) alpha-Isopropylmalate <=> (2R,3S)-3-Isopropylmalate. alpha-Isopropylmalate <=> 2-Isopropylmaleate + H2O (R03968, EC 4.2.1.33). Catalysed by 3-isopropylmalate/(R)-2-methylmalate dehydratase large subunit: LA303_09100, leuC, LA303_12495; 3-isopropylmalate/(R)-2-methylmalate dehydratase small subunit: leuD. Then: (2R,3S)-3-Isopropylmalate <=> 2-Isopropylmaleate + H2O (R04001, EC 4.2.1.33). Catalysed by 3-isopropylmalate/(R)-2-methylmalate dehydratase large subunit: LA303_09100, leuC, LA303_12495; 3-isopropylmalate/(R)-2-methylmalate dehydratase small subunit: leuD.
(3) (2R,3S)-3-Isopropylmalate => 4-Methyl-2-oxopentanoate. (2R,3S)-3-Isopropylmalate + NAD+ <=> (2S)-2-Isopropyl-3-oxosuccinate + NADH + H+ (R04426, EC 1.1.1.85). Catalysed by 3-isopropylmalate dehydrogenase: leuB. Then: 4-Methyl-2-oxopentanoate + CO2 <=> (2S)-2-Isopropyl-3-oxosuccinate (R01652). Non-enzymatic.

## Further reactions
  L-Leucine <=> 4-Methyl-2-oxopentanoate. L-Leucine + 2-Oxoglutarate <=> 4-Methyl-2-oxopentanoate + L-Glutamate (R01090, EC 2.6.1.42). Catalysed by branched-chain amino acid aminotransferase: LA303_09085, LA303_10935.

## Other genes on the map
  LA303_02675: pyridoxal-phosphate dependent enzyme

The pathway described above: Valine, leucine and isoleucine biosynthesis - Candidatus Sulfidibacterium hydrothermale
KEGG pathway shyr00290
Class: Metabolism > Amino acid metabolism

## Modules complete in this genome
  Valine/isoleucine biosynthesis, pyruvate => valine / 2-oxobutanoate => isoleucine (M00019)
  Isoleucine biosynthesis, pyruvate => 2-oxobutanoate (M00535)
  Leucine biosynthesis, 2-oxoisovalerate => 2-oxoisocaproate (M00432)
